Organism: Citrus clementina
Source: MapMan bin assignment (PLAZA 5.0)

Glutathione S-conjugate transporter (2):
LOC18052595, LOC18052594

MapMan bin: External stimuli response > toxic compounds > arsenic > vacuolar sequestration
Identifier: 26.7.2.4
Parent bin: External stimuli response > toxic compounds > arsenic
Child terms with annotated genes: External stimuli response > toxic compounds > arsenic > vacuolar sequestration > glutathione S-conjugate transporter (2)
